A KEGG organism pathway
Organism: Coprothermobacter proteolyticus (Prokaryotes > Bacteria > Coprothermobacterota > Coprothermobacter)
Genes are placed on KEGG's reference pathway by orthology. The organism may not use every step.

## Reaction sequence 1
1) D-Fructose 6-phosphate + D-Glyceraldehyde 3-phosphate <=> D-Erythrose 4-phosphate + D-Xylulose 5-phosphate (R01067, EC 2.2.1.1). Catalysed by transketolase: COPRO5265_0387.
2) D-Erythrose 4-phosphate + D-Fructose 6-phosphate <=> Sedoheptulose 7-phosphate + D-Glyceraldehyde 3-phosphate. Sedoheptulose 7-phosphate + D-Glyceraldehyde 3-phosphate <=> D-Erythrose 4-phosphate + D-Fructose 6-phosphate (R08575, EC 2.2.1.2). Catalysed by transaldolase: COPRO5265_1242.
3) Sedoheptulose 7-phosphate + D-Glyceraldehyde 3-phosphate <=> D-Ribose 5-phosphate + D-Xylulose 5-phosphate (R01641, EC 2.2.1.1). Catalysed by transketolase: COPRO5265_0387.
4) D-Xylulose 5-phosphate <=> D-Ribulose 5-phosphate. D-Ribulose 5-phosphate <=> D-Xylulose 5-phosphate (R01529, EC 5.1.3.1). Catalysed by ribulose-phosphate 3-epimerase: COPRO5265_0366.
5) D-Ribulose 5-phosphate <=> D-Ribose 5-phosphate. D-Ribose 5-phosphate <=> D-Ribulose 5-phosphate (R01056, EC 5.3.1.6). Catalysed by ribose 5-phosphate isomerase B: COPRO5265_0714.

## Reaction sequence 2 (genes listed for only part of it)
1) beta-D-Glucose 6-phosphate => D-Glucono-1,5-lactone 6-phosphate. Reaction R02736 or R10907. No gene is listed for this step.
2) D-Glucono-1,5-lactone 6-phosphate => 6-Phospho-D-gluconate. Reaction R02035. No gene is listed for this step.
3) 6-Phospho-D-gluconate => D-Ribulose 5-phosphate. Reaction R01528 or R10221. No gene is listed for this step.
4) D-Ribulose 5-phosphate <=> D-Xylulose 5-phosphate. Reaction R01529 (COPRO5265_0366), as in step 4 of reaction sequence 1.
5) From the product of step 3: D-Ribulose 5-phosphate <=> D-Ribose 5-phosphate. Reaction R01056 (COPRO5265_0714), as in step 5 of reaction sequence 1.
6) D-Ribose 5-phosphate + D-Xylulose 5-phosphate <=> Sedoheptulose 7-phosphate + D-Glyceraldehyde 3-phosphate. Reaction R01641 (COPRO5265_0387), as in step 3 of reaction sequence 1.
7) Sedoheptulose 7-phosphate + D-Glyceraldehyde 3-phosphate <=> D-Erythrose 4-phosphate + D-Fructose 6-phosphate. Reaction R08575 (COPRO5265_1242), as in step 2 of reaction sequence 1.
8) D-Erythrose 4-phosphate + D-Xylulose 5-phosphate <=> D-Fructose 6-phosphate + D-Glyceraldehyde 3-phosphate. Reaction R01067 (COPRO5265_0387), as in step 1 of reaction sequence 1.
9) D-Fructose 6-phosphate <=> alpha-D-Glucose 6-phosphate. alpha-D-Glucose 6-phosphate <=> D-Fructose 6-phosphate (R13199, EC 5.3.1.9). Catalysed by glucose/mannose-6-phosphate isomerase: COPRO5265_1302.
10) alpha-D-Glucose 6-phosphate <=> beta-D-Glucose 6-phosphate (R02739, EC 5.3.1.9). Catalysed by glucose/mannose-6-phosphate isomerase: COPRO5265_1302.

## Reaction sequence 3 (genes listed for only part of it)
1) D-Ribulose 5-phosphate + Formaldehyde <=> D-arabino-Hex-3-ulose 6-phosphate. Reaction R05338. No gene is listed for this step.
2) D-arabino-Hex-3-ulose 6-phosphate <=> D-Fructose 6-phosphate. Reaction R05339. No gene is listed for this step.
3) D-Fructose 6-phosphate => D-Fructose 1,6-bisphosphate. ATP + D-Fructose 6-phosphate <=> ADP + D-Fructose 1,6-bisphosphate (R00756, EC 2.7.1.11). Catalysed by 6-phosphofructokinase 1: COPRO5265_0862; ATP-dependent phosphofructokinase / diphosphate-dependent phosphofructokinase: COPRO5265_0860, COPRO5265_0668.
4) D-Fructose 1,6-bisphosphate <=> D-Glyceraldehyde 3-phosphate. D-Fructose 1,6-bisphosphate <=> Glycerone phosphate + D-Glyceraldehyde 3-phosphate (R01068, EC 4.1.2.13). Catalysed by fructose-bisphosphate aldolase, class II: kbaY (COPRO5265_0247).

## Further reactions
* D-Ribose 5-phosphate <=> 5-Phospho-alpha-D-ribose 1-diphosphate. ATP + D-Ribose 5-phosphate <=> AMP + 5-Phospho-alpha-D-ribose 1-diphosphate (R01049, EC 2.7.6.1). Catalysed by ribose-phosphate pyrophosphokinase: COPRO5265_0759.
* D-Glyceraldehyde => D-Glycerate. D-Glyceraldehyde + H2O + Oxidized ferredoxin <=> D-Glycerate + H+ + Reduced ferredoxin (R08571, EC 1.2.7.5). Catalysed by aldehyde:ferredoxin oxidoreductase: COPRO5265_0137, COPRO5265_1588, COPRO5265_1387, COPRO5265_0059.
* D-Fructose 6-phosphate <=> D-Fructose 1,6-bisphosphate. Diphosphate + D-Fructose 6-phosphate <=> Orthophosphate + D-Fructose 1,6-bisphosphate (R00764, EC 2.7.1.90). Catalysed by ATP-dependent phosphofructokinase / diphosphate-dependent phosphofructokinase: COPRO5265_0860, COPRO5265_0668.
* alpha-D-Glucose 6-phosphate <=> beta-D-Fructose 6-phosphate (R02740, EC 5.3.1.9). Catalysed by glucose/mannose-6-phosphate isomerase: COPRO5265_1302.
* D-Ribose <=> D-Ribose 5-phosphate. ATP + D-Ribose <=> ADP + D-Ribose 5-phosphate (R01051, EC 2.7.1.15). Catalysed by ribokinase: COPRO5265_1469.
* alpha-D-Ribose 1-phosphate <=> D-Ribose 5-phosphate (R01057, EC 5.4.2.2, 5.4.2.7). Catalysed by phosphopentomutase: COPRO5265_0790; phosphomannomutase / phosphoglucomutase: COPRO5265_0166.
* 2-Deoxy-D-ribose 1-phosphate <=> 2-Deoxy-D-ribose 5-phosphate (R02749, EC 5.4.2.7). Catalysed by phosphopentomutase: COPRO5265_0790.
* 2-Deoxy-D-ribose 5-phosphate <=> D-Glyceraldehyde 3-phosphate. 2-Deoxy-D-ribose 5-phosphate <=> D-Glyceraldehyde 3-phosphate + Acetaldehyde (R01066, EC 4.1.2.4). Catalysed by deoxyribose-phosphate aldolase: COPRO5265_0491.
* Deoxyribose <=> 2-Deoxy-D-ribose 5-phosphate. 2-Deoxy-D-ribose 5-phosphate + ADP <=> Deoxyribose + ATP (R02750, EC 2.7.1.15). Catalysed by ribokinase: COPRO5265_1469.
* 2-Amino-2-deoxy-D-gluconate => D-Glucosaminate-6-phosphate. 2-Amino-2-deoxy-D-gluconate + Protein N(pi)-phospho-L-histidine <=> D-Glucosaminate-6-phosphate + Protein histidine (R10407, EC 2.7.1.203). Catalysed by D-glucosaminate PTS system EIIB component: COPRO5265_1192.

The pathway described above: Pentose phosphate pathway - Coprothermobacter proteolyticus
KEGG pathway cpo00030
Class: Metabolism > Carbohydrate metabolism

## Modules complete in this genome
* PRPP biosynthesis, ribose-5P => PRPP (M00005)
* Pentose phosphate pathway, non-oxidative phase, fructose-6P => ribose-5P (M00007)
